A KEGG organism pathway
Organism: Corynebacterium liangguodongii (Prokaryotes > Bacteria > Actinomycetota > Corynebacterium)
The steps and any description are KEGG's general ones. This genome's genes are matched to them by orthology.

[Reactions]
3-Hydroxyanthranilate => Cinnavalininate. 2 3-Hydroxyanthranilate + 4 Oxygen <=> Cinnavalininate + 2 Superoxide + 2 Hydrogen peroxide + 2 H+ (R02670, EC 1.11.1.6). Catalysed by catalase: C3E79_00830.
2-Oxoadipate => Glutaryl-CoA. 2-Oxoadipate + CoA + NAD+ <=> Glutaryl-CoA + CO2 + NADH + H+ (R01933, EC 1.2.1.-). Catalysed by dihydrolipoyl dehydrogenase: lpdA (C3E79_01145).
Glutaryl-CoA => Crotonoyl-CoA. Glutaryl-CoA + Electron-transferring flavoprotein <=> Crotonoyl-CoA + Reduced electron-transferring flavoprotein + CO2 (R02488, EC 1.3.8.6). Catalysed by glutaryl-CoA dehydrogenase: C3E79_03760, C3E79_08105, C3E79_08485, C3E79_08490, C3E79_08500, C3E79_11015.
Crotonoyl-CoA => (S)-3-Hydroxybutanoyl-CoA. (S)-3-Hydroxybutanoyl-CoA <=> Crotonoyl-CoA + H2O (R03026, EC 4.2.1.17). Catalysed by enoyl-CoA hydratase: C3E79_03745.
(S)-3-Hydroxybutanoyl-CoA => Acetoacetyl-CoA. (S)-3-Hydroxybutanoyl-CoA + NAD+ <=> Acetoacetyl-CoA + NADH + H+ (R01975, EC 1.1.1.35). Catalysed by 3-hydroxyacyl-CoA dehydrogenase: C3E79_04830, C3E79_09915, C3E79_10855.
Acetoacetyl-CoA => Acetyl-CoA. 2 Acetyl-CoA <=> CoA + Acetoacetyl-CoA (R00238, EC 2.3.1.9). Catalysed by acetyl-CoA C-acetyltransferase: C3E79_03735, C3E79_07770, C3E79_08515, C3E79_11020.

The pathway described above: Tryptophan metabolism - Corynebacterium liangguodongii
KEGG pathway clia00380
Class: Metabolism > Amino acid metabolism
